Organism: Rattus norvegicus (translated from human by orthology)
Evidence: text mining, prediction, high-throughput screens or automatic expansion of pathway diagrams; not curated as such by hand

Text-mined or predicted regulation:
Tp53 (Cellular tumor antigen p53) induces transcription of [this gene product] [ExTRI, PAZAR, ReMap, DoRothEA confidence B; PMID 18997816]
Transcription factors without a cited paper, each regulates transcription of [this gene product]: A0A8I5ZMQ8, E2f4, Esr1, Ets1, Fos, Foxa1, Gata3, Mitf, Prdm14, Runx1, Tfap2c, Zfp263 [PAZAR, DoRothEA confidence D]; A6HRJ3, A6HTZ6, A6JIQ4, A6JX14, A6K2T4, A6K7B1, A6KIC0, Arid3a, Cebpd, Creb1, Cux1, Elf3, Etv4, Hbp1, Hhex, Hnf4g, Kmt2a, Maff, Mef2c, Nfic, Nfyb, Nr2f6, Onecut1, Prdm1, Rxra, Sox10, Sp1, Tbp, Tcf7l2, Tgif2, Tp63, Yy1, Zeb1, Zfp658, Zhx2 [ReMap, DoRothEA confidence D]; A6JNT8, Ep300, Nrif1, Rad21 [ENCODE-proximal]; Atf3, Fosl2, Klf6 [ARACNe-GTEx, ReMap, DoRothEA confidence C]; Cebpb, Jund [ENCODE-proximal, ReMap, DoRothEA confidence D]; Hnf1b [HOCOMOCO, ReMap, DoRothEA confidence C]; Hnf4a [PAZAR, ReMap, DoRothEA confidence B]; Myc [ARACNe-GTEx, RegNetwork, TRED, DoRothEA confidence D]; Sox13 [JASPAR, ReMap, DoRothEA confidence C]

Target: Ptp4a1
Identifier: Q78EG7
Protein name: Protein tyrosine phosphatase type IVA 1